Tricarboxylic acid cycle in Kitasatospora xanthocidica

Class: Carbohydrate metabolism. Proteins placed by automatic annotation (unreviewed entries).

Sub-pathway: isocitrate from oxaloacetate
Step 1 of 2: citrate synthase (unknown stereospecificity) (EC 2.3.3.16); citrate (Si)-synthase (EC 2.3.3.1). Genes: DR950_07415 (A0A372ZP07), DR950_31430 (A0A373A0S5)
  oxaloacetate + acetyl-CoA + H2O = citrate + CoA + H(+) [RHEA:16845]
Step 2 of 2: aconitate hydratase (EC 4.2.1.3). Genes: acnA (DR950_19255, A0A372ZW64)
  citrate = D-threo-isocitrate [RHEA:10336]

Sub-pathway: succinyl-CoA from 2-oxoglutarate (dehydrogenase route)
Step 1 of 1: dihydrolipoyllysine-residue succinyltransferase (EC 2.3.1.61); oxoglutarate dehydrogenase (succinyl-transferring) (EC 1.2.4.2); 2-hydroxy-3-oxoadipate synthase (EC 2.2.1.5); 2-oxoglutarate decarboxylase (EC 4.1.1.71). Genes: DR950_29480 (A0A373A0S4)
  N(6)-[(R)-dihydrolipoyl]-L-lysyl-[protein] + succinyl-CoA = N(6)-[(R)-S(8)-succinyldihydrolipoyl]-L-lysyl-[protein] + CoA [RHEA:15213]
  N(6)-[(R)-lipoyl]-L-lysyl-[protein] + 2-oxoglutarate + H(+) = N(6)-[(R)-S(8)-succinyldihydrolipoyl]-L-lysyl-[protein] + CO2 [RHEA:12188]
  glyoxylate + 2-oxoglutarate + H(+) = 2-hydroxy-3-oxoadipate + CO2 [RHEA:14341]
  2-oxoglutarate + H(+) = succinate semialdehyde + CO2 [RHEA:10524]

Sub-pathway: succinate from succinyl-CoA (ligase route)
Step 1 of 1: succinate--CoA ligase (ADP-forming) (EC 6.2.1.5); succinate--CoA ligase (GDP-forming) (EC 6.2.1.4). Genes: sucD (DR950_21670, A0A372ZVX7), sucC (DR950_21675, A0A372ZXJ5)
  succinate + ATP + CoA = succinyl-CoA + ADP + phosphate [RHEA:17661]
  GTP + succinate + CoA = succinyl-CoA + GDP + phosphate [RHEA:22120]

Sub-pathway: fumarate from succinate (eukaryal route)
Step 1 of 1: succinate dehydrogenase (EC 1.3.5.1). Genes: DR950_21565 (A0A372ZVY7)
  a quinone + succinate = fumarate + a quinol [RHEA:40523]

Sub-pathway: (S)-malate from fumarate
Step 1 of 1: fumarate hydratase (EC 4.2.1.2). Genes: fumC (DR950_35825, A0A373A496)
  (S)-malate = fumarate + H2O [RHEA:12460]

Not placed at a step:
Other members. Genes: sdhD (DR950_21560, A0A372ZVW2), DR950_27055 (A0A372ZZQ8)
